A KEGG organism pathway
Organism: Balearica regulorum gibbericeps (East African grey crowned-crane) (Eukaryotes > Animals > Birds > other Neoaves)
The steps and any description are KEGG's general ones. This genome's genes are matched to them by orthology.
Only part of this genome's gene assignments is listed here.

Reaction sequence 1 (genes listed for only part of it):
(1) L-Leucine <=> 4-Methyl-2-oxopentanoate. L-Leucine + 2-Oxoglutarate <=> 4-Methyl-2-oxopentanoate + L-Glutamate (R01090, EC 2.6.1.42). Catalysed by branched-chain amino acid aminotransferase: BCAT1 (104643101).
(2) 4-Methyl-2-oxopentanoate + Enzyme N6-(lipoyl)lysine => [Dihydrolipoyllysine-residue (2-methylpropanoyl)transferase] S-(3-methylbutanoyl)dihydrolipoyllysine. 4-Methyl-2-oxopentanoate + Thiamin diphosphate <=> 3-Methyl-1-hydroxybutyl-ThPP + CO2 (R07601, EC 1.2.4.4). Catalysed by 2-oxoisovalerate dehydrogenase E1 component subunit beta: BCKDHB (104633800). Then: 3-Methyl-1-hydroxybutyl-ThPP + Enzyme N6-(lipoyl)lysine <=> [Dihydrolipoyllysine-residue (2-methylpropanoyl)transferase] S-(3-methylbutanoyl)dihydrolipoyllysine + Thiamin diphosphate (R07602, EC 1.2.4.4). Catalysed by 2-oxoisovalerate dehydrogenase E1 component subunit beta: BCKDHB.
(3) [Dihydrolipoyllysine-residue (2-methylpropanoyl)transferase] S-(3-methylbutanoyl)dihydrolipoyllysine => 3-Methylbutanoyl-CoA + Enzyme N6-(dihydrolipoyl)lysine. 3-Methylbutanoyl-CoA + Enzyme N6-(dihydrolipoyl)lysine <=> CoA + [Dihydrolipoyllysine-residue (2-methylpropanoyl)transferase] S-(3-methylbutanoyl)dihydrolipoyllysine (R04097, EC 2.3.1.168). Catalysed by 2-oxoisovalerate dehydrogenase E2 component (dihydrolipoyl transacylase): DBT (104636944).
(4) Enzyme N6-(dihydrolipoyl)lysine => Enzyme N6-(lipoyl)lysine. Enzyme N6-(dihydrolipoyl)lysine + NAD+ <=> Enzyme N6-(lipoyl)lysine + NADH + H+ (R07618, EC 1.8.1.4). Catalysed by dihydrolipoyl dehydrogenase: DLD (104638967).
(5) From the product of step 3: 3-Methylbutanoyl-CoA => 3-Methylcrotonyl-CoA. 3-Methylbutanoyl-CoA + FAD <=> 3-Methylcrotonyl-CoA + FADH2 (R04095, EC 1.3.8.4, 1.3.8.7). Catalysed by acyl-CoA dehydrogenase: 104637099, ACADM (104637285); isovaleryl-CoA dehydrogenase: IVD (104629857).
(6) 3-Methylcrotonyl-CoA => 3-Methylglutaconyl-CoA. ATP + 3-Methylcrotonyl-CoA + HCO3- <=> ADP + Orthophosphate + 3-Methylglutaconyl-CoA (R04138, EC 6.4.1.4). Catalysed by 3-methylcrotonyl-CoA carboxylase alpha subunit: MCCC1 (104632637); 3-methylcrotonyl-CoA carboxylase beta subunit: MCCC2 (104631902), 104631944.
(7) 3-Methylglutaconyl-CoA <=> (S)-3-Hydroxy-3-methylglutaryl-CoA. Reaction R02085.
(8) (S)-3-Hydroxy-3-methylglutaryl-CoA => Acetoacetate. (S)-3-Hydroxy-3-methylglutaryl-CoA <=> Acetyl-CoA + Acetoacetate (R01360, EC 4.1.3.4). Catalysed by hydroxymethylglutaryl-CoA lyase: HMGCL (104629285), HMGCLL1 (104636475).

Reaction sequence 2:
(1) Propanoyl-CoA => (S)-Methylmalonyl-CoA. ATP + Propanoyl-CoA + HCO3- <=> ADP + Orthophosphate + (S)-Methylmalonyl-CoA (R01859, EC 6.4.1.3). Catalysed by propionyl-CoA carboxylase beta subunit: PCCB (104638808).
(2) (S)-Methylmalonyl-CoA <=> (R)-Methylmalonyl-CoA. (R)-Methylmalonyl-CoA <=> (S)-Methylmalonyl-CoA (R02765, EC 5.1.99.1). Catalysed by methylmalonyl-CoA/ethylmalonyl-CoA epimerase: MCEE (104631520).
(3) (R)-Methylmalonyl-CoA <=> Succinyl-CoA (R00833, EC 5.4.99.2). Catalysed by methylmalonyl-CoA mutase: MMUT (104642767).

Further reactions:
* 3-Methyl-2-oxobutanoic acid + Thiamin diphosphate => 2-Methyl-1-hydroxypropyl-ThPP. 3-Methyl-2-oxobutanoic acid + Thiamin diphosphate <=> 2-Methyl-1-hydroxypropyl-ThPP + CO2 (R07599, EC 1.2.4.4). Catalysed by 2-oxoisovalerate dehydrogenase E1 component subunit beta: BCKDHB.
* 2-Methyl-1-hydroxypropyl-ThPP + Enzyme N6-(lipoyl)lysine <=> [Dihydrolipoyllysine-residue (2-methylpropanoyl)transferase] S-(2-methylpropanoyl)dihydrolipoyllysine + Thiamin diphosphate (R07600, EC 1.2.4.4). Catalysed by 2-oxoisovalerate dehydrogenase E1 component subunit beta: BCKDHB.
* (S)-3-Methyl-2-oxopentanoic acid + Thiamin diphosphate => 2-Methyl-1-hydroxybutyl-ThPP. (S)-3-Methyl-2-oxopentanoic acid + Thiamin diphosphate <=> 2-Methyl-1-hydroxybutyl-ThPP + CO2 (R07603, EC 1.2.4.4). Catalysed by 2-oxoisovalerate dehydrogenase E1 component subunit beta: BCKDHB.
* Enzyme N6-(lipoyl)lysine + 2-Methyl-1-hydroxybutyl-ThPP => [Dihydrolipoyllysine-residue (2-methylpropanoyl)transferase] S-(2-methylbutanoyl)dihydrolipoyllysine + Thiamin diphosphate. 2-Methyl-1-hydroxybutyl-ThPP + Enzyme N6-(lipoyl)lysine <=> [Dihydrolipoyllysine-residue (2-methylpropanoyl)transferase] S-(2-methylbutanoyl)dihydrolipoyllysine + Thiamin diphosphate (R07604, EC 1.2.4.4). Catalysed by 2-oxoisovalerate dehydrogenase E1 component subunit beta: BCKDHB.
* [Dihydrolipoyllysine-residue (2-methylpropanoyl)transferase] S-(2-methylbutanoyl)dihydrolipoyllysine => (S)-2-Methylbutanoyl-CoA + Enzyme N6-(dihydrolipoyl)lysine. (S)-2-Methylbutanoyl-CoA + Enzyme N6-(dihydrolipoyl)lysine <=> CoA + [Dihydrolipoyllysine-residue (2-methylpropanoyl)transferase] S-(2-methylbutanoyl)dihydrolipoyllysine (R03174, EC 2.3.1.168). Catalysed by 2-oxoisovalerate dehydrogenase E2 component (dihydrolipoyl transacylase): DBT.
* (S)-2-Methylbutanoyl-CoA => 2-Methylbut-2-enoyl-CoA. (S)-2-Methylbutanoyl-CoA + Acceptor <=> 2-Methylbut-2-enoyl-CoA + Reduced acceptor (R03172, EC 1.3.8.1, 1.3.8.5, 1.3.8.7). Catalysed by butyryl-CoA dehydrogenase: ACADS (104635703); acyl-CoA dehydrogenase: 104637099, ACADM; short-chain 2-methylacyl-CoA dehydrogenase: ACADSB (104639920).
* 2-Methylbut-2-enoyl-CoA => (2S,3S)-3-Hydroxy-2-methylbutanoyl-CoA. (2S,3S)-3-Hydroxy-2-methylbutanoyl-CoA <=> 2-Methylbut-2-enoyl-CoA + H2O (R04204, EC 4.2.1.17). Catalysed by enoyl-CoA hydratase / 3-hydroxyacyl-CoA dehydrogenase / 3,2-trans-enoyl-CoA isomerase: EHHADH (104634099); enoyl-CoA hydratase / long-chain 3-hydroxyacyl-CoA dehydrogenase: HADHA (104638864).
* (2S,3S)-3-Hydroxy-2-methylbutanoyl-CoA <=> 2-Methylacetoacetyl-CoA. (2S,3S)-3-Hydroxy-2-methylbutanoyl-CoA + NAD+ <=> 2-Methylacetoacetyl-CoA + NADH + H+ (R04203, EC 1.1.1.35). Catalysed by 3-hydroxyacyl-CoA dehydrogenase: HADH (104637925); enoyl-CoA hydratase / 3-hydroxyacyl-CoA dehydrogenase / 3,2-trans-enoyl-CoA isomerase: EHHADH.
* 2-Methylacetoacetyl-CoA => Propanoyl-CoA + Acetyl-CoA. Propanoyl-CoA + Acetyl-CoA <=> CoA + 2-Methylacetoacetyl-CoA (R00927, EC 2.3.1.16). Catalysed by acetyl-CoA acyltransferase 2: ACAA2 (104633145); acetyl-CoA acyltransferase: HADHB (104636705); acetyl-CoA acyltransferase 1: ACAA1 (104644112).
* Acetyl-CoA <=> Acetoacetyl-CoA. 2 Acetyl-CoA <=> CoA + Acetoacetyl-CoA (R00238, EC 2.3.1.16, 2.3.1.9). Catalysed by acetyl-CoA C-acetyltransferase: ACAT2 (104629977), ACAT1 (104630364); acetyl-CoA acyltransferase 2: ACAA2; acetyl-CoA acyltransferase: HADHB; acetyl-CoA acyltransferase 1: ACAA1.
* Acetyl-CoA + Acetoacetyl-CoA => (S)-3-Hydroxy-3-methylglutaryl-CoA. (S)-3-Hydroxy-3-methylglutaryl-CoA + CoA <=> Acetyl-CoA + H2O + Acetoacetyl-CoA (R01978, EC 2.3.3.10). Catalysed by hydroxymethylglutaryl-CoA synthase: HMGCS1 (104630086).
* [Dihydrolipoyllysine-residue (2-methylpropanoyl)transferase] S-(2-methylpropanoyl)dihydrolipoyllysine => 2-Methylpropanoyl-CoA + Enzyme N6-(dihydrolipoyl)lysine. 2-Methylpropanoyl-CoA + Enzyme N6-(dihydrolipoyl)lysine <=> CoA + [Dihydrolipoyllysine-residue (2-methylpropanoyl)transferase] S-(2-methylpropanoyl)dihydrolipoyllysine (R02662, EC 2.3.1.168). Catalysed by 2-oxoisovalerate dehydrogenase E2 component (dihydrolipoyl transacylase): DBT.
* 2-Methylpropanoyl-CoA => 2-Methylprop-2-enoyl-CoA. 2-Methylpropanoyl-CoA + Acceptor <=> 2-Methylprop-2-enoyl-CoA + Reduced acceptor (R02661, EC 1.3.8.1, 1.3.8.5, 1.3.8.7, 1.3.99.-). Catalysed by butyryl-CoA dehydrogenase: ACADS; acyl-CoA dehydrogenase: 104637099, ACADM; short-chain 2-methylacyl-CoA dehydrogenase: ACADSB; isobutyryl-CoA dehydrogenase: ACAD8 (104637279).
* 2-Methylprop-2-enoyl-CoA => (S)-3-Hydroxyisobutyryl-CoA. 2-Methylprop-2-enoyl-CoA + H2O <=> (S)-3-Hydroxyisobutyryl-CoA (R04224, EC 4.2.1.17). Catalysed by enoyl-CoA hydratase / 3-hydroxyacyl-CoA dehydrogenase / 3,2-trans-enoyl-CoA isomerase: EHHADH; enoyl-CoA hydratase / long-chain 3-hydroxyacyl-CoA dehydrogenase: HADHA.
* (S)-3-Hydroxyisobutyryl-CoA => (S)-3-Hydroxyisobutyrate. (S)-3-Hydroxyisobutyryl-CoA + H2O <=> CoA + (S)-3-Hydroxyisobutyrate (R05064, EC 3.1.2.4). Catalysed by 3-hydroxyisobutyryl-CoA hydrolase: HIBCH (104640746).
* (S)-3-Hydroxyisobutyrate <=> (S)-Methylmalonate semialdehyde. (S)-3-Hydroxyisobutyrate + NAD+ <=> (S)-Methylmalonate semialdehyde + NADH + H+ (R05066, EC 1.1.1.31). Catalysed by 3-hydroxyisobutyrate dehydrogenase: HIBADH (104642549).
* (S)-Methylmalonate semialdehyde => Methylmalonate. (S)-Methylmalonate semialdehyde + NAD+ + H2O <=> Methylmalonate + NADH + H+ (R03869, EC 1.2.1.3). Catalysed by aldehyde dehydrogenase (NAD+): ALDH2 (104637440); aldehyde dehydrogenase family 9 member A1: ALDH9A1 (104630005); aldehyde dehydrogenase family 7 member A1: ALDH7A1 (104643526).
* Methylmalonate => (R)-Methylmalonyl-CoA. Methylmalonate + CoA + ATP <=> (R)-Methylmalonyl-CoA + AMP + Diphosphate (R03383, EC 6.2.1.-). Catalysed by malonyl-CoA/methylmalonyl-CoA synthetase: ACSF3 (104634610).
* (S)-Methylmalonate semialdehyde => Methylmalonate. Methylmalonate + Hydrogen peroxide <=> (S)-Methylmalonate semialdehyde + Oxygen + H2O (R03871, EC 1.2.3.1). Catalysed by aldehyde oxidase: AOX1 (104642657).
* 3-Methylcrotonyl-CoA <=> 3-Hydroxyisovaleryl-CoA. 3-Hydroxyisovaleryl-CoA <=> 3-Methylcrotonyl-CoA + H2O (R04137, EC 4.2.1.17). Catalysed by enoyl-CoA hydratase / 3-hydroxyacyl-CoA dehydrogenase / 3,2-trans-enoyl-CoA isomerase: EHHADH; enoyl-CoA hydratase / long-chain 3-hydroxyacyl-CoA dehydrogenase: HADHA.
* Acetoacetate <=> Acetoacetyl-CoA. Succinyl-CoA + Acetoacetate <=> Succinate + Acetoacetyl-CoA (R00410, EC 2.8.3.5). Catalysed by 3-oxoacid CoA-transferase: OXCT1 (104634819).
* Acetoacetate => Acetoacetyl-CoA. ATP + Acetoacetate + CoA <=> AMP + Diphosphate + Acetoacetyl-CoA (R01357, EC 6.2.1.16). Catalysed by acetoacetyl-CoA synthetase: AACS (104636996).
* L-Valine <=> 3-Methyl-2-oxobutanoic acid. L-Valine + 2-Oxoglutarate <=> 3-Methyl-2-oxobutanoic acid + L-Glutamate (R01214, EC 2.6.1.42). Catalysed by branched-chain amino acid aminotransferase: BCAT1.
* 2-Methyl-3-oxopropanoate => Propanoyl-CoA. 2-Methyl-3-oxopropanoate + CoA + NAD+ <=> Propanoyl-CoA + CO2 + NADH + H+ (R00922, EC 1.2.1.27). Catalysed by malonate-semialdehyde dehydrogenase (acetylating) / methylmalonate-semialdehyde dehydrogenase: ALDH6A1 (104638372).
* L-Isoleucine => (S)-3-Methyl-2-oxopentanoic acid. L-Isoleucine + H2O + Oxygen <=> (S)-3-Methyl-2-oxopentanoic acid + Ammonia + Hydrogen peroxide (R02197, EC 1.4.3.2). Catalysed by L-amino-acid oxidase: IL4I1 (104643952).
* L-Isoleucine <=> (S)-3-Methyl-2-oxopentanoic acid. L-Isoleucine + 2-Oxoglutarate <=> (S)-3-Methyl-2-oxopentanoic acid + L-Glutamate (R02199, EC 2.6.1.42). Catalysed by branched-chain amino acid aminotransferase: BCAT1.
* L-3-Aminoisobutanoate <=> (S)-Methylmalonate semialdehyde. L-3-Aminoisobutanoate + 2-Oxoglutarate <=> (S)-Methylmalonate semialdehyde + L-Glutamate (R04188, EC 2.6.1.22). Catalysed by 4-aminobutyrate aminotransferase / (S)-3-amino-2-methylpropionate transaminase: ABAT (104630658).

This pathway is Valine, leucine and isoleucine degradation - Balearica regulorum gibbericeps (East African grey crowned-crane).
KEGG pathway breg00280
Class: Metabolism > Amino acid metabolism
